Organism: Butyricimonas faecalis. Proteins placed by automatic annotation (unreviewed entries).

Sub-pathway: L-glutamate from L-proline
Step 2 of 2: L-glutamate gamma-semialdehyde dehydrogenase (EC 1.2.1.88). Genes: pruA (D8S85_07975, A0A3Q9IN93)
  L-glutamate 5-semialdehyde + NAD(+) + H2O = L-glutamate + NADH + 2 H(+) [RHEA:30235]

Pathway: L-proline degradation into L-glutamate (amino-acid degradation) in Butyricimonas faecalis.
